Pathway: Ascorbate and aldarate metabolism - Janthinobacterium svalbardensis
KEGG pathway jsv00053
Organism: Janthinobacterium svalbardensis (Prokaryotes > Bacteria > Betaproteobacteria > Janthinobacterium)
Projected from a reference pathway through KEGG orthologs, so not all of it need apply to this organism.
Class: Metabolism > Carbohydrate metabolism

Reactions
  UDP-glucose => UDP-glucuronate. UDP-glucose + H2O + 2 NAD+ <=> UDP-glucuronate + 2 NADH + 2 H+ (R00286, EC 1.1.1.22). Catalysed by UDPglucose 6-dehydrogenase: CNX70_08200.
  L-Ribulose 5-phosphate <=> D-Xylulose 5-phosphate (R05850, EC 5.1.3.4). Catalysed by L-ribulose-5-phosphate 4-epimerase: CNX70_16815.
  D-Glucuronolactone <=> D-Glucarate. D-Glucuronolactone + NAD+ + 2 H2O <=> D-Glucarate + NADH + H+ (R02957, EC 1.2.1.3). Catalysed by aldehyde dehydrogenase (NAD+): CNX70_06050.
  2,5-Dioxopentanoate <=> 2-Oxoglutarate. 2,5-Dioxopentanoate + NADP+ + H2O <=> 2-Oxoglutarate + NADPH + H+ (R00264, EC 1.2.1.26, 1.2.1.3). Catalysed by aldehyde dehydrogenase (NAD+): CNX70_06050; 2,5-dioxopentanoate dehydrogenase: CNX70_02275.
  D-Galacturonate => D-Galactaro-1,5-lactone. D-Galacturonate + NAD+ <=> D-Galactaro-1,5-lactone + NADH + H+ (R10841, EC 1.1.1.203). Catalysed by uronate dehydrogenase: CNX70_10600.
  L-Arabinono-1,4-lactone <=> L-Arabinonate. L-Arabinono-1,4-lactone + H2O <=> L-Arabinonate (R02526, EC 3.1.1.15). Catalysed by L-arabinonolactonase: CNX70_01810.
  L-Arabinonate <=> 2-Dehydro-3-deoxy-L-arabinonate. L-Arabinonate <=> 2-Dehydro-3-deoxy-L-arabinonate + H2O (R02522, EC 4.2.1.25). Catalysed by L-arabonate dehydrase: CNX70_01805, CNX70_02265.

Compounds on the reference map, across all species
Pyruvate; 2-Oxoglutarate; UDP-glucose; Ascorbate; GDP-mannose; myo-Inositol; UDP-glucuronate; D-Glucuronate; D-Arabinose; D-Xylulose 5-phosphate; L-Arabinose; D-Galacturonate; 2,5-Dioxopentanoate; L-Arabinonate; D-Tagaturonate; UDP-D-galacturonate; 3-Dehydro-L-gulonate; D-Arabinono-1,4-lactone; 5-Dehydro-4-deoxy-D-glucarate; 2-Dehydro-3-deoxy-L-arabinonate; L-Gulonate; D-Glucarate; D-Arabinonate; D-Galactarate; L-Gulono-1,4-lactone; Monodehydroascorbate; L-Ribulose 5-phosphate; L-Arabinono-1,4-lactone; L-Galactono-1,4-lactone; 2-Hydroxy-3-oxopropanoate; Threonate; L-Galactose; GDP-L-galactose; D-Glucuronolactone; beta-D-Glucuronoside; 3-Dehydro-L-threonate; L-xylo-Hexulonolactone; L-Xylulose 5-phosphate; 2-Dehydro-3-deoxy-D-xylonate; 2-Dehydro-3-deoxy-D-glucarate; 1-Phospho-alpha-D-galacturonate; (4R,5S)-4,5,6-Trihydroxy-2,3-dioxohexanoate; D-Glucuronate 1-phosphate; L-Xylonate; L-Lyxonate; Dehydroascorbate; Dehydro-D-arabinono-1,4-lactone; 3-Dehydro-L-gulonate 6-phosphate; L-Gulose; L-Gulose 1-phosphate; GDP-L-gulose; beta-L-Galactose 1-phosphate; L-Galactonate; L-Ascorbate 6-phosphate; D-Galactaro-1,5-lactone; D-Galactaro-1,4-lactone; L-Galactono-1,5-lactone

Related pathways
  Citrate cycle (TCA cycle); Pentose and glucuronate interconversions; Fructose and mannose metabolism; Amino sugar and nucleotide sugar metabolism; Glyoxylate and dicarboxylate metabolism
